# NUPR1
Organism: Homo sapiens
Modification: phosphorylation
Evidence: text mining, prediction, high-throughput screens or automatic expansion of pathway diagrams; not curated as such by hand; the effect may be indirect
Protein name: Nuclear protein 1

Proteins and sites reported downstream:
1. TP53: Ser46 [Sparser; PMID 23717325, 24952595]